Organism: Pieris macdunnoughi. Proteins placed by automatic annotation (unreviewed entries).

Other members. Genes: PMACD_LOCUS2925 (A0A821NNM5), PMACD_LOCUS3011 (A0A821P0Q9), PMACD_LOCUS3407 (A0A821P415), PMACD_LOCUS3605 (A0A821PCV4), PMACD_LOCUS3739 (A0A821PEW5), PMACD_LOCUS3791 (A0A821PIK8), PMACD_LOCUS5544 (A0A821R0R5), PMACD_LOCUS7278 (A0A821S760), PMACD_LOCUS11846 (A0A821VHH7), PMACD_LOCUS12119 (A0A821VSC1), PMACD_LOCUS13013 (A0A821W5Q4), PMACD_LOCUS16569 (A0A821YCT8)

Pathway: glycosylphosphatidylinositol-anchor biosynthesis (glycolipid biosynthesis) in Pieris macdunnoughi.
